Carbapenem biosynthesis - Alkalibacterium sp. f15
KEGG pathway alkf00332
Organism: Alkalibacterium sp. f15 (Prokaryotes > Bacteria > Bacilli > Alkalibacterium)
The steps and any description are KEGG's general ones. This genome's genes are matched to them by orthology.
Only part of this genome's gene assignments is listed here.
Class: Metabolism > Biosynthesis of other secondary metabolites

Carbapenems are broad-spectrum beta-lactam antibiotics, which are often considered as the antibiotics of last resort. A naturally occurring carbapenem, thienamycin, was first discovered in Streptomyces cattleya. This diagram shows how a simple carbapenem, carbapenem-3-carboxylate, is synthesized from malonyl-CoA and pyrroline-5-carboxylate. For structurally complex carbapenems, such as thienamycin, olivanic acid, epi-thienamycin and carbapenems of the OA-6129 group, uncertainty remains about the mechanism and timing for the inversion of the C-5 carbapenam bridgehead, the desaturation of the C-2/C-3 bond and the attachment of the C-2 and C-6 side chains.

Reactions
* L-Glutamate => L-Glutamyl 5-phosphate. ATP + L-Glutamate <=> ADP + L-Glutamyl 5-phosphate (R00239, EC 2.7.2.11). Catalysed by glutamate 5-kinase: proB (ACO1PF_06105).
